Carbohydrates and related molecules in Lysobacter dokdonensis DS 58
Subsystem of EMBL GEMs Lysobacter dokdonensis DS 58, a genome-scale metabolic model of Lysobacter dokdonensis DS 58. It holds 3 reactions and 3 genes.
The model file names no subsystems; reactions are grouped by the subsystem or pathway that their identifiers have in BiGG, VMH, KEGG or MetaCyc, so a group may be only a fragment of its pathway.

reaction | equation | compartment | EC | gene rule | PMID
ALDD3: Aldehyde dehydrogenase  propanal  NAD | H2O + NAD+ + Propanal → 2 H+ + NADH + Propionate (n-C3:0) | cytosol | - | WP_036164468.1 | -
MCA: Methyl cis aconitase | 2-Methylcitrate ⇌ Methylisocitrate | cytosol | - | WP_036167668.1 | -
MLTG6: Maltodextrin glucosidase  dextrin | 2 H2O + Dextrin → 2 D-Glucose | cytosol | - | WP_036164967.1 | -